Organism: Trifolium pratense
Source: MapMan bin assignment (PLAZA 5.0)

Subgroup 1 (1):
TPR.G19333

Subgroup 2 (1):
TPR.G29764

Subgroup 3 (5):
TPR.G1019 TPR.G12432 TPR.G21961 TPR.G35198 TPR.G36582

Subgroup 4 (1):
TPR.G2184

Subgroup 5 (2):
TPR.G17854, TPR.G6285

Subgroup 6 (5):
TPR.G17172, TPR.G17437, TPR.G21598, TPR.G25811, TPR.G4164

Subgroup 7 (1):
TPR.G24219

Subgroup 8 (3):
TPR.G13307, TPR.G25886, TPR.G19822

Subgroup 9 (5):
TPR.G16004, TPR.G26069, TPR.G26645, TPR.G29985, TPR.G38858

Subgroup 10 (2):
TPR.G38840 TPR.G7993

Subgroup 11 (1):
TPR.G24857

Subgroup 12 (1):
TPR.G20248

MapMan bin: Protein homeostasis > ubiquitin-proteasome system > ubiquitin-fold protein deconjugation > ubiquitin deconjugation > UBP deubiquitinase activities
Identifier: 19.2.3.1.1
Parent bin: Protein homeostasis > ubiquitin-proteasome system > ubiquitin-fold protein deconjugation > ubiquitin deconjugation
Child terms with annotated genes: Protein homeostasis > ubiquitin-proteasome system > ubiquitin-fold protein deconjugation > ubiquitin deconjugation > UBP deubiquitinase activities > deubiquitinase (UBP1-2) (1); Protein homeostasis > ubiquitin-proteasome system > ubiquitin-fold protein deconjugation > ubiquitin deconjugation > UBP deubiquitinase activities > deubiquitinase (UBP25) (1); Protein homeostasis > ubiquitin-proteasome system > ubiquitin-fold protein deconjugation > ubiquitin deconjugation > UBP deubiquitinase activities > deubiquitinase (UBP26) (5); Protein homeostasis > ubiquitin-proteasome system > ubiquitin-fold protein deconjugation > ubiquitin deconjugation > UBP deubiquitinase activities > deubiquitinase (UBP27) (1); Protein homeostasis > ubiquitin-proteasome system > ubiquitin-fold protein deconjugation > ubiquitin deconjugation > UBP deubiquitinase activities > deubiquitinase (UBP3-4) (2); Protein homeostasis > ubiquitin-proteasome system > ubiquitin-fold protein deconjugation > ubiquitin deconjugation > UBP deubiquitinase activities > deubiquitinase (UBP5/8-11) (5); Protein homeostasis > ubiquitin-proteasome system > ubiquitin-fold protein deconjugation > ubiquitin deconjugation > UBP deubiquitinase activities > deubiquitinase (UBP6-7) (1); Protein homeostasis > ubiquitin-proteasome system > ubiquitin-fold protein deconjugation > ubiquitin deconjugation > UBP deubiquitinase activities > deubiquitinase (UBP12-13) (3); Protein homeostasis > ubiquitin-proteasome system > ubiquitin-fold protein deconjugation > ubiquitin deconjugation > UBP deubiquitinase activities > deubiquitinase (UBP15-21) (5); Protein homeostasis > ubiquitin-proteasome system > ubiquitin-fold protein deconjugation > ubiquitin deconjugation > UBP deubiquitinase activities > deubiquitinase (UBP22) (2); Protein homeostasis > ubiquitin-proteasome system > ubiquitin-fold protein deconjugation > ubiquitin deconjugation > UBP deubiquitinase activities > deubiquitinase (UBP23) (1); Protein homeostasis > ubiquitin-proteasome system > ubiquitin-fold protein deconjugation > ubiquitin deconjugation > UBP deubiquitinase activities > deubiquitinase (UBP24) (1)
